Pathway: Neuroactive ligand signaling - Mirounga angustirostris (Northern elephant seal)
KEGG pathway mano04082
Organism: Mirounga angustirostris (Northern elephant seal) (Eukaryotes > Animals > Mammals > Carnivora)
Projected from a reference pathway through KEGG orthologs, so not all of it need apply to this organism.
Only part of this genome's gene assignments is listed here.
Class: Environmental Information Processing > Signaling molecules and interaction

[Interactions and regulation (reference wiring, genes placed by orthology)]
* L-Glutamate is linked to GRM5, GRM2 group (GRM2, GRM3, GRM4, GRM6, GRM7, GRM8), GRIN3B group (GRIN3B, GRIN1, GRIN2A, GRIN2C, GRIN2D), GRIA2/GRIA3/GRIA4, GRIK1 group (GRIK1, GRIK2, GRIK3, GRIK4, GRIK5) and SLC1A2 group (SLC1A2, SLC1A3, SLC1A6, SLC1A7) (relation type not given).
* GRM5 activates GNAQ.
* GNAQ activates PLCB1 group (PLCB1, PLCB4, PLCB3, PLCB2).
* PLCB1 group is linked to PRKCB/PRKCG/123853847 [PRKCA] via Diacylglycerol.
* GRM2 group activates GNB5 group (GNB5, GNAI2, GNAI1, GNAI3, GNB1, GNG3, GNG4, GNG7, GNG11, GNGT2, GNG14, GNG12, 123861171 [GNG11], 123839767 [GNG12]).
* GNB5 group inhibits ADCY1 group (ADCY1, ADCY2, ADCY3, ADCY5, ADCY6, ADCY7, ADCY8, ADCY9, ADCY4).
* Calcium cation/Sodium cation is linked to GRIN3B group (relation type not given).
* Sodium cation is linked to GRIA2/GRIA3/GRIA4 (relation type not given).
* ADCY1 group is linked to PRKACA/PRKACB via 3',5'-Cyclic AMP.
* L-Adrenaline/L-Noradrenaline is linked to ADRA1D/ADRA1B/ADRA1A, ADRB1, ADRA2A/ADRA2B/ADRA2C and SLC6A2 (relation type not given).
* ADRA1D/ADRA1B/ADRA1A activates GNA11/GNAQ.
* GNA11/GNAQ activates PLCB1 group.
* ADRA2A/ADRA2B/ADRA2C activates GNB5 group.
* L-Adrenaline/L-Noradrenaline is linked to SLC18A2/SLC18A1 (relation type not given).
* Sodium cation/Calcium cation is linked to GRIK1 group (relation type not given).
* L-Glutamate is linked to SLC17A8/SLC17A7/SLC17A6 (relation type not given).
* Histamine is linked to HRH1, HRH2 and HRH3 (relation type not given).
* HRH3 activates GNB5 group.
* HRH1 activates GNA11/GNAQ.
* Histamine is linked to SLC18A2/SLC18A1 (relation type not given).
* 4-Aminobutanoate is linked to GABBR1/GABBR2, GABRA4 group (GABRA4, GABRA2, GABRA3, GABRA6, GABRA1, GABRA5, GABRB1, GABRB2, GABRB3, GABRD, GABRE, GABRG1, GABRG2, GABRG3, GABRP, GABRQ) and SLC6A12/SLC6A13 (relation type not given).
* GABBR1/GABBR2 activates GNB5 group.
* Glycine is linked to GLRA1/GLRA3 and SLC6A5/SLC6A9 (relation type not given).
* Cl- is linked to GLRA1/GLRA3 (relation type not given).
* 4-Aminobutanoate is linked to SLC32A1 (relation type not given).
* ATP/ADP/UTP is linked to P2RY1/P2RY2/P2RY4 (relation type not given).
* P2RY1/P2RY2/P2RY4 activates GNA11/GNAQ.
* Acetylcholine is linked to CHRM1/CHRM3/CHRM5, CHRM2/CHRM4 and CHRNA3 group (CHRNA3, CHRNA4, CHRNA7, CHRNB2, CHRNB4, CHRNA6) (relation type not given).
* CHRM2/CHRM4 activates GNB5 group.
* CHRM1/CHRM3/CHRM5 activates GNA11/GNAQ.
* Glycine is linked to SLC32A1 (relation type not given).
* ADP/UDP-glucose is linked to P2RY13/P2RY12 (relation type not given).
* P2RY13/P2RY12 activates GNB5 group.
* ATP is linked to P2RX2 group (P2RX2, P2RX3, P2RX4, P2RX5, P2RX6) (relation type not given).
* ATP is linked to ADORA1 (relation type not given).
* Adenosine is linked to ADORA2A/ADORA2B (relation type not given).
* ADORA2A/ADORA2B activates GNB5 group.
* Sodium cation/Calcium cation is linked to P2RX2 group (relation type not given).
* ACHE is linked to CHAT via Choline.
* CHAT is linked to SLC18A3 via Acetylcholine.
* Sodium cation/Calcium cation is linked to CHRNA3 group (relation type not given).
* POMC activates MC4R.
* Dopamine is linked to DRD1, DRD5, DRD2/DRD3/DRD4 and SLC6A3 (relation type not given).
* DRD1 activates GNAQ.
* DRD2/DRD3/DRD4 activates GNB5 group.
* GNB5 group inhibits ADCY5.
* DRD5 activates GNAL.
* GNAL activates ADCY5.
* ADCY5 is linked to PRKACA/PRKACB via 3',5'-Cyclic AMP.
* Dopamine is linked to SLC18A2/SLC18A1 (relation type not given).
* AGRP inhibits MC4R.
* POMC activates OPRD1/OPRK1/OPRM1.
* OPRD1/OPRK1/OPRM1 activates GNB5 group.
* PDYN activates OPRD1/OPRK1/OPRM1.
* TAC1 activates TACR1.
* TACR1 activates GNA11/GNAQ.
* Serotonin is linked to HTR2C/HTR2B/HTR2A, HTR6/HTR7, HTR1F group (HTR1F, HTR1E, HTR1B, HTR1A, HTR1D, HTR5A, 123838556 [HTR5]), HTR3A and SLC6A4 (relation type not given).
* HTR1F group activates GNB5 group.
* HTR2C/HTR2B/HTR2A activates GNA11/GNAQ.
* Sodium cation is linked to HTR3A (relation type not given).
* Serotonin is linked to SLC18A2/SLC18A1 (relation type not given).

[Genes]
* CHAT (123845508): choline O-acetyltransferase [K00623; EC 2.3.1.6]
* ACHE (123844790): acetylcholinesterase [K01049; EC 3.1.1.7]
* 123853847: classical protein kinase C alpha type [K02677; EC 2.7.11.13]
* CHRM1 (123856356): muscarinic acetylcholine receptor M1 [K04129]
* CHRM2 (123835911): muscarinic acetylcholine receptor M2 [K04130]
* CHRM3 (123846389): muscarinic acetylcholine receptor M3 [K04131]
* CHRM4 (123856431): muscarinic acetylcholine receptor M4 [K04132]
* CHRM5 (123861376): muscarinic acetylcholine receptor M5 [K04133]
* ADRA1A (123847782): adrenergic receptor alpha-1A [K04135]
* ADRA1B (123862395): adrenergic receptor alpha-1B [K04136]
* ADRA1D (123850578): adrenergic receptor alpha-1D [K04137]
* ADRA2A (123846852): adrenergic receptor alpha-2A [K04138]
* ADRA2B (123851028): adrenergic receptor alpha-2B [K04139]
* ADRA2C (123847687): adrenergic receptor alpha-2C [K04140]
* ADRB1 (123846869): adrenergic receptor beta-1 [K04141]
* DRD1 (123852913): dopamine receptor D1 [K04144]
* DRD2 (123856781): dopamine receptor D2 [K04145]
* DRD3 (123834538): dopamine receptor D3 [K04146]
* DRD4 (123857914): dopamine receptor D4 [K04147]
* HRH1 (123833558): histamine receptor H1 [K04149]
* HRH2 (123852906): histamine receptor H2 [K04150]
* HRH3 (123851950): histamine receptor H3 [K04151]
* HTR1F (123834502): 5-hydroxytryptamine receptor 1 [K04153]
* HTR1E (123837030): 5-hydroxytryptamine receptor 1 [K04153]
* HTR1B (123837872): 5-hydroxytryptamine receptor 1 [K04153]
* HTR1A (123858323): 5-hydroxytryptamine receptor 1 [K04153]
* HTR1D (123858440): 5-hydroxytryptamine receptor 1 [K04153]
* HTR2C (123836271): 5-hydroxytryptamine receptor 2 [K04157]
* HTR2B (123838751): 5-hydroxytryptamine receptor 2 [K04157]
* HTR2A (123839729): 5-hydroxytryptamine receptor 2 [K04157]
* HTR5A (123835876): 5-hydroxytryptamine receptor 5 [K04161]
* 123838556: 5-hydroxytryptamine receptor 5 [K04161]
* HTR6 (123858453): 5-hydroxytryptamine receptor 6 [K04162]
* HTR7 (123846663): 5-hydroxytryptamine receptor 7 [K04163]
* MC4R (123852319): melanocortin 4 receptor [K04202]
* OPRD1 (123859876): delta-type opioid receptor [K04213]
* OPRK1 (123859071): kappa-type opioid receptor [K04214]
* OPRM1 (123836756): mu-type opioid receptor [K04215]
* TACR1 (123851133): tachykinin receptor 1 [K04222]
* ADORA1 (123846003): adenosine receptor A1 [K04265]
* ADORA2A (123852873): adenosine receptor A2a [K04266]
* ADORA2B (123854481): adenosine receptor A2b [K04267]
* P2RY2 (123857489): P2Y purinoceptor 2 [K04269]
* P2RY1 (123863701): P2Y purinoceptor 1 [K04270]
* P2RY4 (123858192): P2Y purinoceptor 4 [K04271]
* P2RY12 (123863711): P2Y purinoceptor 12 [K04298]
* PRKACA (123834019): protein kinase A [K04345; EC 2.7.11.11]
* PRKACB (123859456): protein kinase A [K04345; EC 2.7.11.11]
* GNG14 (123834064): guanine nucleotide-binding protein G(I)/G(S)/G(O) subunit gamma-12 [K04347]
* 123839767: guanine nucleotide-binding protein G(I)/G(S)/G(O) subunit gamma-12 [K04347]
* GNG12 (123859502): guanine nucleotide-binding protein G(I)/G(S)/G(O) subunit gamma-12 [K04347]
* GNB1 (123860159): guanine nucleotide-binding protein G(I)/G(S)/G(T) subunit beta-1 [K04536]
* GNB5 (123861200): guanine nucleotide-binding protein subunit beta-5 [K04539]
* GNG3 (123857060): guanine nucleotide-binding protein G(I)/G(S)/G(O) subunit gamma-3 [K04540]
* GNG4 (123845442): guanine nucleotide-binding protein G(I)/G(S)/G(O) subunit gamma-4 [K04541]
* GNG7 (123834280): guanine nucleotide-binding protein G(I)/G(S)/G(O) subunit gamma-7 [K04543]
* GNG11 (123835566): guanine nucleotide-binding protein G(I)/G(S)/G(O) subunit gamma-11 [K04546]
* 123861171: guanine nucleotide-binding protein G(I)/G(S)/G(O) subunit gamma-11 [K04546]
* GNGT2 (123854099): guanine nucleotide-binding protein G(I)/G(S)/G(O) subunit gamma-T2 [K04549]
* GRM5 (129046329): metabotropic glutamate receptor 5 [K04604]
* GRM2 (123833750): metabotropic glutamate receptor 2 [K04605]
* GRM3 (123836006): metabotropic glutamate receptor 3 [K04606]
* GRM4 (123836930): metabotropic glutamate receptor 4 [K04607]
* GRM6 (123852167): metabotropic glutamate receptor 6 [K04608]
* GRM7 (123862981): metabotropic glutamate receptor 7 [K04609]
* GRM8 (123835917): metabotropic glutamate receptor 8 [K04610]
* GABBR1 (123837330): gamma-aminobutyric acid type B receptor [K04615]
* GABBR2 (123849224): gamma-aminobutyric acid type B receptor [K04615]
* GNAI2 (123833777): guanine nucleotide-binding protein G(i) subunit alpha [K04630]
* GNAI1 (123835637): guanine nucleotide-binding protein G(i) subunit alpha [K04630]
* GNAI3 (123859290): guanine nucleotide-binding protein G(i) subunit alpha [K04630]
* GNAL (123852787): guanine nucleotide-binding protein G(olf) subunit alpha [K04633]
* GNAQ (123849583): guanine nucleotide-binding protein G(q) subunit alpha [K04634]
* GNA11 (123834266): guanine nucleotide-binding protein subunit alpha-11 [K04635]
* CHRNA3 (123862240): nicotinic acetylcholine receptor alpha-3 [K04805]
* CHRNA4 (123850666): nicotinic acetylcholine receptor alpha-4 [K04806]
* CHRNA6 (123847423): nicotinic acetylcholine receptor alpha-6 [K04808]
* CHRNA7 (123862275): nicotinic acetylcholine receptor alpha-7 [K04809]
* CHRNB2 (123845257): nicotinic acetylcholine receptor beta-2 [K04813]
* CHRNB4 (123862014): nicotinic acetylcholine receptor beta-4 [K04815]
* HTR3A (123856779): 5-hydroxytryptamine receptor 3A [K04819]
* SLC6A2 (123855457): solute carrier family 6 (neurotransmitter transporter, noradrenalin) member 2 [K05035]
* SLC6A3 (123853692): solute carrier family 6 (neurotransmitter transporter, dopamine) member 3 [K05036]
* SLC6A4 (123854358): solute carrier family 6 (neurotransmitter transporter, serotonin) member 4 [K05037]
* SLC6A5 (123858018): solute carrier family 6 (neurotransmitter transporter, glycine) member 5/9 [K05038]
* SLC6A9 (123859697): solute carrier family 6 (neurotransmitter transporter, glycine) member 5/9 [K05038]
* SLC6A12 (123844072): solute carrier family 6 (neurotransmitter transporter, betaine/GABA) member 12 [K05045]
* SLC6A13 (123844073): solute carrier family 6 (neurotransmitter transporter, GABA) member 13 [K05046]
* GABRA4 (123847639): gamma-aminobutyric acid receptor subunit alpha [K05175]
* GABRA2 (123847641): gamma-aminobutyric acid receptor subunit alpha [K05175]
* GABRA3 (123849830): gamma-aminobutyric acid receptor subunit alpha [K05175]
* GABRA6 (123853014): gamma-aminobutyric acid receptor subunit alpha [K05175]
* GABRA1 (123862188): gamma-aminobutyric acid receptor subunit alpha [K05175]
* GABRA5 (123862288): gamma-aminobutyric acid receptor subunit alpha [K05175]
* GABRB1 (123848965): gamma-aminobutyric acid receptor subunit beta [K05181]
* GABRB2 (123862200): gamma-aminobutyric acid receptor subunit beta [K05181]
* GABRB3 (123862286): gamma-aminobutyric acid receptor subunit beta [K05181]
* GABRD (123858488): gamma-aminobutyric acid receptor subunit delta [K05184]
* GABRE (123850491): gamma-aminobutyric acid receptor subunit epsilon [K05185]
* GABRG1 (123847642): gamma-aminobutyric acid receptor subunit gamma [K05186]
* GABRG2 (123862154): gamma-aminobutyric acid receptor subunit gamma [K05186]
* GABRG3 (123862289): gamma-aminobutyric acid receptor subunit gamma [K05186]
* GABRP (123852952): gamma-aminobutyric acid receptor subunit pi [K05189]
* GABRQ (123849890): gamma-aminobutyric acid receptor subunit theta [K05192]
* GLRA1 (123863019): glycine receptor alpha-1 [K05193]
* GLRA3 (123848082): glycine receptor alpha-3 [K05195]
* GRIA2 (123847497): glutamate receptor 2 [K05198]
* GRIA3 (123849408): glutamate receptor 3 [K05199]
* GRIA4 (123856601): glutamate receptor 4 [K05200]
* GRIK1 (123834470): glutamate receptor, ionotropic kainate 1 [K05201]
* GRIK2 (123836286): glutamate receptor, ionotropic kainate 2 [K05202]
* GRIK3 (123859784): glutamate receptor, ionotropic kainate 3 [K05203]
* GRIK4 (123857723): glutamate receptor, ionotropic kainate 4 [K05204]
* GRIK5 (123855709): glutamate receptor, ionotropic kainate 5 [K05205]
* GRIN1 (123849459): glutamate receptor ionotropic, NMDA 1 [K05208]
* GRIN2A (123840866): glutamate receptor ionotropic, NMDA 2A [K05209]
* GRIN2C (123853797): glutamate receptor ionotropic, NMDA 2C [K05211]
* GRIN2D (123855823): glutamate receptor ionotropic, NMDA 2D [K05212]
* GRIN3B (123834334): glutamate receptor ionotropic, NMDA 3B [K05214]
* P2RX2 (123852469): P2X purinoceptor 2 [K05216]
* P2RX3 (123857141): P2X purinoceptor 3 [K05217]
* P2RX4 (123853101): P2X purinoceptor 4 [K05218]
* P2RX5 (123854426): P2X purinoceptor 5 [K05219]
* P2RX6 (123852832): P2X purinoceptor 6 [K05221]
* POMC (123850428): proopiomelanocortin [K05228]
* AGRP (123854956): agouti related protein [K05231]
* TAC1 (123835989): tachykinin 1 [K05239]
* SLC1A2 (123857234): solute carrier family 1 (glial high affinity glutamate transporter), member 2 [K05613]
* SLC1A3 (123833747): solute carrier family 1 (glial high affinity glutamate transporter), member 3 [K05614]
* SLC1A6 (123833998): solute carrier family 1 (high affinity glutamate/aspartate transporter), member 6 [K05617]
* SLC1A7 (123859596): solute carrier family 1 (glutamate transporter), member 7 [K05618]
* DRD5 (123847679): dopamine receptor D5 [K05840]
* PLCB1 (123851558): phosphatidylinositol phospholipase C, beta [K05858; EC 3.1.4.11]
* PLCB4 (123852066): phosphatidylinositol phospholipase C, beta [K05858; EC 3.1.4.11]
* PLCB3 (123857013): phosphatidylinositol phospholipase C, beta [K05858; EC 3.1.4.11]
* PLCB2 (123861347): phosphatidylinositol phospholipase C, beta [K05858; EC 3.1.4.11]
* ADCY1 (123835862): adenylate cyclase 1 [K08041; EC 4.6.1.1]
* ADCY2 (123834570): adenylate cyclase 2 [K08042; EC 4.6.1.1]
* ADCY3 (123850878): adenylate cyclase 3 [K08043; EC 4.6.1.1]
* ADCY4 (123861481): adenylate cyclase 4 [K08044; EC 4.6.1.1]
* ADCY5 (123863452): adenylate cyclase 5 [K08045; EC 4.6.1.1]
* ADCY6 (123843792): adenylate cyclase 6 [K08046; EC 4.6.1.1]
* ADCY7 (123840337): adenylate cyclase 7 [K08047; EC 4.6.1.1]
* ADCY8 (123860478): adenylate cyclase 8 [K08048; EC 4.6.1.1]
* ADCY9 (123840677): adenylate cyclase 9 [K08049; EC 4.6.1.1]
* SLC18A2 (123846889): MFS transporter, DHA1 family, solute carrier family 18 (vesicular amine transporter), member A1/2 [K08155]
* SLC18A1 (123847426): MFS transporter, DHA1 family, solute carrier family 18 (vesicular amine transporter), member A1/2 [K08155]
* P2RY13 (123863712): P2Y purinoceptor 13 [K08388]
* SLC17A8 (123843385): MFS transporter, ACS family, solute carrier family 17 (sodium-dependent inorganic phosphate cotransporter), member 6/7/8 [K12302]
* SLC17A7 (123855062): MFS transporter, ACS family, solute carrier family 17 (sodium-dependent inorganic phosphate cotransporter), member 6/7/8 [K12302]
* SLC17A6 (123856452): MFS transporter, ACS family, solute carrier family 17 (sodium-dependent inorganic phosphate cotransporter), member 6/7/8 [K12302]
* SLC5A7 (123852045): high affinity choline transporter 1 [K14387]
* SLC18A3 (123845507): MFS transporter, DHA1 family, solute carrier family 18 (vesicular acetylcholine transporter), member A3 [K14636]
* SLC32A1 (123850622): solute carrier family 32 (vesicular inhibitory amino acid transporter) [K15015]
* PDYN (123850584): proenkephalin B (prodynorphin) [K15840]
* PRKCB (123844559): classical protein kinase C beta type [K19662; EC 2.7.11.13]
* PRKCG (123855104): classical protein kinase C gamma type [K19663; EC 2.7.11.13]
